Sec pathway in Novisyntrophococcus fermenticellae JN500902

Genome GCF_018866245.1 (Clostridia); 7 of 9 orthologous groups present.

- SecA, Preprotein translocase subunit SecA (COG0653): KNL20_RS14095 (WP_230398364.1, 856 aa)
- SecE, Preprotein translocase subunit SecE (COG0690): KNL20_RS14205 (WP_230398385.1, 67 aa)
- SecG, Protein translocase subunit SecG (COG1314): KNL20_RS06730 (WP_230399832.1, 78 aa)
- SecY, Preprotein translocase subunit SecY (COG0201): KNL20_RS13585 (WP_230398265.1, 438 aa)
- Srp, Signal recognition particle GTPase Srp/Ffh (COG0541): KNL20_RS08330 (WP_230397322.1, 448 aa)
- FtsY, Signal recognition particle GTPase FtsY (COG0552): KNL20_RS08350 (WP_230397325.1, 312 aa)
- YidC, Membrane protein insertase Oxa1/YidC/SpoIIIJ (COG0706): KNL20_RS15850 (WP_230398659.1, 428 aa)
Not found in this genome: SecB (COG1952), Oxa1 (COG1422)
